Pathway: Biosynthesis of unsaturated fatty acids - Chryseobacterium taihuense
KEGG pathway ctai01040
Organism: Chryseobacterium taihuense (Prokaryotes > Bacteria > Bacteroidota > Chryseobacterium)
The steps and any description are KEGG's general ones. This genome's genes are matched to them by orthology.
Only part of this genome's gene assignments is listed here.
Class: Metabolism > Lipid metabolism

Reactions:
* Octadecanoyl-[acyl-carrier protein] => Oleoyl-[acyl-carrier protein]. Octadecanoyl-[acyl-carrier protein] + 2 Reduced ferredoxin + Oxygen + 2 H+ <=> Oleoyl-[acyl-carrier protein] + 2 Oxidized ferredoxin + 2 H2O (R03370, EC 1.14.19.2). Catalysed by acyl-[acyl-carrier protein] desaturase: desA1 (NCTC12078_00373).
* Stearoyl-CoA => Oleoyl-CoA. Stearoyl-CoA + 2 Ferrocytochrome b5 + Oxygen + 2 H+ <=> Oleoyl-CoA + 2 Ferricytochrome b5 + 2 H2O (R02222, EC 1.14.19.1). Catalysed by stearoyl-CoA desaturase (Delta-9 desaturase): NCTC12078_00332.
* Palmitoyl-CoA => Palmitoleoyl-CoA. Palmitoyl-CoA + 2 Ferrocytochrome b5 + Oxygen + 2 H+ <=> Palmitoleoyl-CoA + 2 Ferricytochrome b5 + 2 H2O (R12173, EC 1.14.19.1). Catalysed by stearoyl-CoA desaturase (Delta-9 desaturase): NCTC12078_00332.
